FAD biosynthesis in Parvularcula marina

Class: Cofactor biosynthesis. Proteins placed by automatic annotation (unreviewed entries).

Sub-pathway: FAD from FMN
Step 1 of 1: FAD synthase (EC 2.7.7.2); riboflavin kinase (EC 2.7.1.26). Genes: DX908_10520 (A0A371RJN4)
  FMN + ATP + H(+) = FAD + diphosphate [RHEA:17237]
  riboflavin + ATP = FMN + ADP + H(+) [RHEA:14357]
